Lipoprotein biosynthesis (signal peptide cleavage) in Succinatimonas hippei YIT 12066

Class: Protein modification. Proteins placed by automatic annotation (unreviewed entries).

Other members. Genes: lspA (HMPREF9444_01839, E8LM60)
